# Biotin metabolism - Geobacter anodireducens
KEGG pathway gao00780
Organism: Geobacter anodireducens (Prokaryotes > Bacteria > Thermodesulfobacteriota > Geobacter)
The steps and any description are KEGG's general ones. This genome's genes are matched to them by orthology.
Only part of this genome's gene assignments is listed here.
Class: Metabolism > Metabolism of cofactors and vitamins

Pimeloyl-ACP biosynthesis, BioC-BioH pathway, malonyl-ACP => pimeloyl-ACP (module M00572, partly present)
1) Malonyl-[acyl-carrier protein] => Malonyl-[acp] methyl ester. S-Adenosyl-L-methionine + Malonyl-[acyl-carrier protein] <=> S-Adenosyl-L-homocysteine + Malonyl-[acp] methyl ester (R09543, EC 2.1.1.197). Catalysed by malonyl-CoA O-methyltransferase: A2G06_04435.
2) Malonyl-[acp] methyl ester => 3-Ketoglutaryl-[acp] methyl ester. Malonyl-[acp] methyl ester + Malonyl-[acyl-carrier protein] <=> 3-Ketoglutaryl-[acp] methyl ester + CO2 + Acyl-carrier protein (R10115, EC 2.3.1.41). Catalysed by 3-oxoacyl-[acyl-carrier-protein] synthase I: A2G06_14920, A2G06_14980.
3) 3-Ketoglutaryl-[acp] methyl ester => 3-Hydroxyglutaryl-[acp] methyl ester. 3-Ketoglutaryl-[acp] methyl ester + NADPH + H+ <=> 3-Hydroxyglutaryl-[acp] methyl ester + NADP+ (R10116, EC 1.1.1.100). Catalysed by 3-oxoacyl-[acyl-carrier protein] reductase: A2G06_02140, A2G06_08985.
4) 3-Hydroxyglutaryl-[acp] methyl ester => Enoylglutaryl-[acp] methyl ester. 3-Hydroxyglutaryl-[acp] methyl ester <=> Enoylglutaryl-[acp] methyl ester + H2O (R10117, EC 4.2.1.59). Catalysed by 3-hydroxyacyl-[acyl-carrier-protein] dehydratase: A2G06_02125, A2G06_06010.
5) Enoylglutaryl-[acp] methyl ester => Glutaryl-[acp] methyl ester. Enoylglutaryl-[acp] methyl ester + NADPH + H+ <=> Glutaryl-[acp] methyl ester + NADP+ (R10118, EC 1.3.1.10). Catalysed by enoyl-[acyl-carrier protein] reductase I: A2G06_11715.
6) Glutaryl-[acp] methyl ester => 3-Ketopimeloyl-[acp] methyl ester. Glutaryl-[acp] methyl ester + Malonyl-[acyl-carrier protein] <=> 3-Ketopimeloyl-[acp] methyl ester + CO2 + Acyl-carrier protein (R10119, EC 2.3.1.41). Catalysed by 3-oxoacyl-[acyl-carrier-protein] synthase I: A2G06_14920, A2G06_14980.
7) 3-Ketopimeloyl-[acp] methyl ester => 3-Hydroxypimeloyl-[acp] methyl ester. 3-Ketopimeloyl-[acp] methyl ester + NADPH + H+ <=> 3-Hydroxypimeloyl-[acp] methyl ester + NADP+ (R10120, EC 1.1.1.100). Catalysed by 3-oxoacyl-[acyl-carrier protein] reductase: A2G06_02140, A2G06_08985.
8) 3-Hydroxypimeloyl-[acp] methyl ester => Enoylpimeloyl-[acp] methyl ester. 3-Hydroxypimeloyl-[acp] methyl ester <=> Enoylpimeloyl-[acp] methyl ester + H2O (R10121, EC 4.2.1.59). Catalysed by 3-hydroxyacyl-[acyl-carrier-protein] dehydratase: A2G06_02125, A2G06_06010.
9) Enoylpimeloyl-[acp] methyl ester => Pimeloyl-[acyl-carrier protein] methyl ester. Enoylpimeloyl-[acp] methyl ester + NADPH + H+ <=> Pimeloyl-[acyl-carrier protein] methyl ester + NADP+ (R10122, EC 1.3.1.10). Catalysed by enoyl-[acyl-carrier protein] reductase I: A2G06_11715.
10) Pimeloyl-[acyl-carrier protein] methyl ester => Pimeloyl-[acyl-carrier protein]. Reaction R09725.

Biotin biosynthesis, pimeloyl-ACP/CoA => biotin (module M00123, partly present)
1) Pimeloyl-[acyl-carrier protein] => 8-Amino-7-oxononanoate. Reaction R10124.
2) New starting compound: Pimeloyl-CoA => 8-Amino-7-oxononanoate. Reaction R03210.
3) 8-Amino-7-oxononanoate => 7,8-Diaminononanoate. S-Adenosyl-L-methionine + 8-Amino-7-oxononanoate <=> S-Adenosyl-4-methylthio-2-oxobutanoate + 7,8-Diaminononanoate (R03231, EC 2.6.1.62). Catalysed by adenosylmethionine---8-amino-7-oxononanoate aminotransferase: A2G06_09090.
4) 7,8-Diaminononanoate => Dethiobiotin. ATP + 7,8-Diaminononanoate + CO2 <=> ADP + Orthophosphate + Dethiobiotin (R03182, EC 6.3.3.3). Catalysed by dethiobiotin synthetase: A2G06_09085.
5) Dethiobiotin => Biotin. Dethiobiotin + Sulfur donor + 2 S-Adenosyl-L-methionine + 2 e- + 2 H+ <=> Biotin + 2 L-Methionine + 2 5'-Deoxyadenosine (R01078, EC 2.8.1.6). Catalysed by biotin synthase: A2G06_09080.

Further reactions
- 8-Amino-7-(carboxyamino)nonanoate => Dethiobiotin. 8-Amino-7-(carboxyamino)nonanoate + ATP <=> Dethiobiotin + ADP + Orthophosphate (R12934, EC 6.3.3.3). Catalysed by dethiobiotin synthetase: A2G06_09085.
- Biotin => Biotinyl-5'-AMP. ATP + Biotin <=> Diphosphate + Biotinyl-5'-AMP (R01074, EC 6.3.4.15). Catalysed by BirA family transcriptional regulator, biotin operon repressor / biotin---[acetyl-CoA-carboxylase] ligase: A2G06_07180.
- Biotinyl-5'-AMP => Holo-[carboxylase]. Biotinyl-5'-AMP + Apo-[carboxylase] <=> AMP + Holo-[carboxylase] (R05145, EC 6.3.4.15). Catalysed by BirA family transcriptional regulator, biotin operon repressor / biotin---[acetyl-CoA-carboxylase] ligase: A2G06_07180.
